Organism: Mus musculus (translated from human by orthology)

Regulation collected from pathway and interaction resources:
- Binding partners, no direction known: Cops6 [HPRD, SPIKE; PMID 16169070]; Fez1 [HPRD, SPIKE; PMID 16169070]; Vim [HPRD, SPIKE; PMID 16169070]

Target: Dis3l2
Identifier: Q8CI75
Protein name: DIS3-like exonuclease 2